Organism: Acinetobacter amyesii. Proteins placed by automatic annotation (unreviewed entries).

Sub-pathway: 3-deoxy-D-manno-octulosonate from D-ribulose 5-phosphate
Step 2 of 3: 3-deoxy-8-phosphooctulonate synthase (EC 2.5.1.55). Genes: kdsA (B1202_00195, A0A1T1H5V9)
  D-arabinose 5-phosphate + phosphoenolpyruvate + H2O = 3-deoxy-alpha-D-manno-2-octulosonate-8-phosphate + phosphate [RHEA:14053]

Pathway: 3-deoxy-D-manno-octulosonate biosynthesis (carbohydrate biosynthesis) in Acinetobacter amyesii.
